Passive transport by Aquaporins

Organism: Caenorhabditis elegans
Source: Reactome R-CEL-432047; GO: water transport (GO:0006833)

Inferred computationally, by protein orthology, from the curated human pathway; names of forms and residue numbers follow that pathway's proteins.

PMID: 15901243, 15924268, 16764946, 19096781, 15340377, 18173545, 19096770, 17961083, 17513417, 19096775, 11773613, 19448080, 17222168, 18566824

Parent pathway: Aquaporin-mediated transport

Steps (the source gives no order; links and order are inferred where one step's product is used by another):

Reaction 1: Aquaporins passively transport glycerol out of cells
Reaction: Glycerol [cytosol] -> glycerol [extracellular region]
Catalysed by: AQP3,7,9,10 [plasma membrane], glycerol channel activity
Where:
  AQP3,7,9,10 = any of AQP10 tetramer, AQP3 tetramer, AQP7 tetramer, AQP9 tetramer
  AQP10 tetramer = complex of 4 aqp-2
  AQP3 tetramer = complex of 4 Homologues of AQP3
  Homologues of AQP3 = any of aqp-7, aqp-2, aqp-1, aqp-8, aqp-3
  AQP7 tetramer = complex of 4 aqp-2
  AQP9 tetramer = complex of 4 Homologues of AQP9
  Homologues of AQP9 = any of aqp-7, aqp-2, aqp-1, aqp-8, aqp-3
PMID: 18762715, 10564231, 18555844, 10510269, 16596446, 18678926, 9369468, 9405233, 16325777, 11573934, 11952783, 12084581, 11027599, 19590626
Leads to: step 2

Reaction 2: Aquaporins passively transport glycerol into cells
Reaction: glycerol [extracellular region] -> Glycerol [cytosol]
Catalysed by: AQP3,7,9,10 [plasma membrane], glycerol channel activity
PMID: 18762715, 10564231, 18555844, 10510269, 16596446, 18678926, 9369468, 9405233, 16325777, 11573934, 11952783, 12084581, 11027599, 19590626
Leads to: step 1

Reaction 3: Aquaporins passively transport urea into cells
Reaction: Urea [extracellular region] -> Urea [cytosol]
Catalysed by: AQP9,10 [plasma membrane], urea channel activity
Where:
  AQP9,10 = any of AQP10 tetramer, AQP9 tetramer
PMID: 18678926, 18762715, 11573934, 10564231, 12084581, 11027599, 19590626
Leads to: step 4

Reaction 4: Aquaporins passively transport urea out of cells
Reaction: Urea [cytosol] -> Urea [extracellular region]
Catalysed by: AQP9,10 [plasma membrane], urea channel activity
PMID: 18762715, 11573934, 10564231, 12084581, 11027599, 19590626
Leads to: step 3

Reaction 5: Aquaporins passively transport water into cells
Reaction: H2O [extracellular region] -> H2O [cytosol]
Catalysed by: AQP0,1,2,3,4,5,7,8,9,10,11,12A [plasma membrane], water channel activity
Where:
  AQP0,1,2,3,4,5,7,8,9,10,11,12A = any of AQP3 tetramer, AQP7 tetramer, AQP8 tetramer, AQP9 tetramer, AQP10 tetramer, AQP11 tetramer, AQP12A tetramer
  AQP8 tetramer = complex of 4 aqp-4
  AQP11 tetramer = complex of 4 aqp-10(1-271)
  AQP12A tetramer = complex of 4 Homologues of AQP12A
  Homologues of AQP12A = any of aqp-11, aqp-10(1-295), aqp-9
PMID: 16407156, 9806845, 11532455, 10564231, 8855281, 7535000, 14701836, 8140421, 18678926, 20147624, 15948717, 11231887, 11027599, 17920625, 19857466, 18511455, 18555844, 11001937, 1373524, 7678419, 9405233, 14514735, 12801959, 19574955, 19383790, 18768791, 18948439, 11076974, 18762715, 18501347, 23359558, 17374283, 7530250, 9829975, 10510269, 16596446, 19170255, 21251984, 18202181, 9369468, 7510718, 12084581, 1510932, 3049610, 14592814, 8621489, 11034202, 16325777, 11573934, 11952783, 15703994, 19590626, 17178220, 19144687

Reaction 6: Aquaporins passively transport water out of cells
Reaction: H2O [cytosol] -> H2O [extracellular region]
Catalysed by: AQP0,1,2,3,4,5,7,8,9,10,11,12A [plasma membrane], water channel activity
PMID: 9806845, 11532455, 10564231, 8855281, 7535000, 14701836, 8140421, 18678926, 20147624, 15948717, 11231887, 11027599, 17920625, 19857466, 18511455, 18555844, 11001937, 1373524, 7678419, 9405233, 14514735, 12801959, 19383790, 18768791, 18948439, 11076974, 18762715, 18501347, 17374283, 7530250, 9829975, 10510269, 16596446, 19170255, 21251984, 18202181, 9369468, 7510718, 12084581, 1510932, 3049610, 14592814, 8621489, 11034202, 16325777, 11573934, 11952783, 15703994, 19590626, 17178220, 19144687

Participating genes (9): aqp-1, aqp-10, aqp-11, aqp-2, aqp-3, aqp-4, aqp-7, aqp-8, aqp-9